L-leucine degradation in Gossypium tomentosum

Class: Amino-acid degradation. Proteins placed by automatic annotation (unreviewed entries).

Sub-pathway: (S)-3-hydroxy-3-methylglutaryl-CoA from 3-isovaleryl-CoA
Step 2 of 3: methylcrotonoyl-CoA carboxylase (EC 6.4.1.4). Genes: ES332_D12G026100v1 (A0A5D2I4N4), ES332_A12G025200v1 (A0A5D2MRI0)
  3-methylbut-2-enoyl-CoA + hydrogencarbonate + ATP = 3-methyl-(2E)-glutaconyl-CoA + ADP + phosphate + H(+) [RHEA:13589]
